Urate degradation in Aspergillus steynii IBT 23096

Class: Purine metabolism. Proteins placed by automatic annotation (unreviewed entries).

Sub-pathway: (S)-allantoin from urate
Step 1 of 3: factor independent urate hydroxylase (EC 1.7.3.3). Genes: P170DRAFT_437750 (A0A2I2G584)
  urate + O2 + H2O = 5-hydroxyisourate + H2O2 [RHEA:21368]
